Organism: Rhizopus delemar RA 99-880. Proteins placed by automatic annotation (unreviewed entries).

Sub-pathway: D-glyceraldehyde 3-phosphate and glycerone phosphate from D-glucose
Step 1 of 4: hexokinase (EC 2.7.1.1); glucokinase (EC 2.7.1.2). Genes: RO3G_13363 (I1CJM2)
  D-glucose + ATP = D-glucose 6-phosphate + ADP + H(+) [RHEA:17825]
  a D-hexose + ATP = a D-hexose 6-phosphate + ADP + H(+) [RHEA:22740]
Step 1 of 4: hexokinase (EC 2.7.1.1); glucokinase (EC 2.7.1.2). Genes: RO3G_01514 (I1BKT0), RO3G_02075 (I1BME1), RO3G_05082 (I1BVZ7), RO3G_11014 (I1CCX3)
  D-glucose + ATP = D-glucose 6-phosphate + ADP + H(+) [RHEA:17825]
  a D-hexose + ATP = a D-hexose 6-phosphate + ADP + H(+) [RHEA:22740]
  D-fructose + ATP = D-fructose 6-phosphate + ADP + H(+) [RHEA:16125]
Step 1 of 4: hexokinase (EC 2.7.1.1). Genes: RO3G_05968 (I1BYI3), RO3G_15735 (I1CRE4)
  a D-hexose + ATP = a D-hexose 6-phosphate + ADP + H(+) [RHEA:22740]
  D-fructose + ATP = D-fructose 6-phosphate + ADP + H(+) [RHEA:16125]
Step 2 of 4: glucose-6-phosphate isomerase (EC 5.3.1.9). Genes: pgi (RO3G_16399, I1CTA8)
  alpha-D-glucose 6-phosphate = beta-D-fructose 6-phosphate [RHEA:11816]
Step 3 of 4: 6-phosphofructokinase (EC 2.7.1.11). Genes: RO3G_12205 (I1CGB4), RO3G_12806 (I1CI15)
  beta-D-fructose 6-phosphate + ATP = beta-D-fructose 1,6-bisphosphate + ADP + H(+) [RHEA:16109]
Step 4 of 4: fructose-bisphosphate aldolase (EC 4.1.2.13). Genes: RO3G_08076 (I1C4J1), RO3G_08526 (I1C5U1), RO3G_11805 (I1CF64), RO3G_11939 (I1CFJ8)
  beta-D-fructose 1,6-bisphosphate = D-glyceraldehyde 3-phosphate + dihydroxyacetone phosphate [RHEA:14729]

Sub-pathway: D-glyceraldehyde 3-phosphate from glycerone phosphate
Step 1 of 1: triose-phosphate isomerase (EC 5.3.1.1). Genes: RO3G_03048 (I1BQ64)
  D-glyceraldehyde 3-phosphate = dihydroxyacetone phosphate [RHEA:18585]

Sub-pathway: pyruvate from D-glyceraldehyde 3-phosphate
Step 1 of 5: glyceraldehyde-3-phosphate dehydrogenase (phosphorylating) (EC 1.2.1.12); glyceraldehyde-3-phosphate dehydrogenase (NAD(P)(+)) (phosphorylating) (EC 1.2.1.59). Genes: RO3G_05836 (I1BY51), RO3G_08033 (I1C4E8), RO3G_13188 (I1CJ47), RO3G_15197 (I1CPV6)
  D-glyceraldehyde 3-phosphate + phosphate + NAD(+) = (2R)-3-phospho-glyceroyl phosphate + NADH + H(+) [RHEA:10300]
Step 3 of 5: phosphoglycerate mutase (2,3-diphosphoglycerate-dependent) (EC 5.4.2.11); phosphoglycerate mutase (2,3-diphosphoglycerate-independent) (EC 5.4.2.12). Genes: RO3G_00463 (I1BHS9), RO3G_06292 (I1BZF7)
  (2R)-2-phosphoglycerate = (2R)-3-phosphoglycerate [RHEA:15901]
Step 4 of 5: phosphopyruvate hydratase (EC 4.2.1.11). Genes: RO3G_05466 (I1BX31), RO3G_11989 (I1CFP8)
  (2R)-2-phosphoglycerate = phosphoenolpyruvate + H2O [RHEA:10164]
Step 5 of 5: pyruvate kinase (EC 2.7.1.40). Genes: RO3G_06232 (I1BZ97), RO3G_08020 (I1C4D5), RO3G_08490 (I1C5Q5), RO3G_11887 (I1CFE6), RO3G_12744 (I1CHV3)
  pyruvate + ATP = phosphoenolpyruvate + ADP + H(+) [RHEA:18157]

Not placed at a step:
Other members. Genes: RO3G_03473 (I1BRD8), RO3G_03496 (I1BRG1), RO3G_04008 (I1BSX3)

Pathway: glycolysis (carbohydrate degradation) in Rhizopus delemar RA 99-880.
